Carbohydrate-active enzymes of one genome, by CAZy family (locus or protein name [GenBank protein]).
Glycoside Hydrolases (GH) in 21 proteins; GlycosylTransferases (GT) in 39 proteins; Carbohydrate Esterases (CE) in 2 proteins; Carbohydrate-Binding Modules (CBM) in 8 proteins

GH3
  ACFJIS_27650 [XHS43999.1]
  ACFJIS_17245 (NagZ) [XHS42129.1]
  ACFJIS_09015 [XHS47862.1]
GH13
  ACFJIS_06725 [XHS46100.1]
GH15
  ACFJIS_04255 [XHS45657.1]
GH23
  ACFJIS_04285 [XHS45663.1]
  ACFJIS_27455 [XHS43961.1]
  ACFJIS_02340 [XHS45320.1]
  ACFJIS_30040 [XHS44447.1]
GH23+CBM50
  ACFJIS_23635 [XHS43277.1]
GH102
  ACFJIS_09910 [XHS46692.1]
  ACFJIS_06135 [XHS45991.1]
GH103
  ACFJIS_29675 (MltB) [XHS44377.1]
GH104
  ACFJIS_19065 [XHS42461.1]
GH153
  ACFJIS_05620 (PgaB) (fragment) [XHS45905.1]
GH186
  ACFJIS_29050 [XHS44260.1]
GHnc
  ACFJIS_10610 [XHS46813.1]
  ACFJIS_05465 [XHS45878.1]
GT1
  ACFJIS_08655 [XHS46456.1]
GT2
  ACFJIS_06205 [XHS47847.1]
  ACFJIS_05360 [XHS45858.1]
  ACFJIS_08000 [XHS46336.1]
  ACFJIS_05365 [XHS45859.1]
  ACFJIS_05490 [XHS45883.1]
  ACFJIS_03770 [XHS45570.1]
  ACFJIS_05450 [XHS45876.1]
  ACFJIS_05380 [XHS45862.1]
  ACFJIS_03125 [XHS45460.1]
  ACFJIS_04440 (MdoH) [XHS45692.1]
  ACFJIS_17290 [XHS42138.1]
  ACFJIS_05350 [XHS45856.1]
  ACFJIS_24540 [XHS43446.1]
GT4
  ACFJIS_03130 [XHS45461.1]
  ACFJIS_22890 [XHS43152.1]
  ACFJIS_22910 [XHS43156.1]
  ACFJIS_03090 [XHS45456.1]
GT5
  ACFJIS_06745 (GlgA) [XHS46103.1]
GT19
  ACFJIS_26520 (LpxB) [XHS43799.1]
GT20
  ACFJIS_04250 (OtsA) [XHS45656.1]
GT28
  ACFJIS_11145 [XHS46913.1]
  ACFJIS_04670 (MurG) [XHS45737.1]
GT30
  ACFJIS_18730 [XHS42396.1]
GT35
  ACFJIS_06750 [XHS46104.1]
GT51
  ACFJIS_09345 (PbpC) [XHS46583.1]
  ACFJIS_04595 (MtgA) [XHS45722.1]
  ACFJIS_09010 [XHS46522.1]
  ACFJIS_16845 (PbpC) [XHS42054.1]
  ACFJIS_09045 [XHS46526.1]
GT84+GH189+GH94
  ACFJIS_17055 [XHS42093.1]
GT104
  ACFJIS_30770 (EarP) [XHS44577.1]
GT119
  ACFJIS_04675 (FtsW) [XHS45738.1]
  ACFJIS_04560 (RodA) [XHS45715.1]
GTnc
  ACFJIS_03110 (fragment) [XHS45457.1]
  ACFJIS_06210 [XHS46004.1]
  ACFJIS_21685 [XHS42930.1]
GTnc+GT2
  ACFJIS_17250 [XHS42130.1]
CE4
  ACFJIS_25185 [XHS43565.1]
CE11
  ACFJIS_04640 (LpxC) [XHS45731.1]
CBM48+GH13
  ACFJIS_06735 (GlgX) [XHS46101.1]
CBM50
  ACFJIS_11410 (LysM) [XHS46965.1]
  ACFJIS_10135 [XHS46733.1]
  ACFJIS_21265 [XHS42862.1]
  ACFJIS_15895 [XHS47754.1]
  ACFJIS_30670 [XHS44560.1]
CBMnc
  ACFJIS_14025 [XHS47430.1]

The entry described above is Variovorax boronicumulans UC19_11.